Organism: Zea mays HP301
Source: MaizeGDB_E2P2_HP301 E2P2 pathway table (computationally predicted pathway/genome database)

Reactions in order:
1. (2E,6E)-farnesyl diphosphate + 3 3-methylbut-3-en-1-yl diphosphate => all-trans-hexaprenyl diphosphate + 3 diphosphate (EC 2.5.1.83)
   enzyme: hexaprenyl-diphosphate synthase [(2E,6E)-farnesyl-diphosphate specific], encoded by Zm00027ab302290

Genes (1): Zm00027ab302290

The pathway described above is: hexaprenyl diphosphate biosynthesis

Identifier: HEXPPSYN-PWY
Pathway class: All-trans Polyprenyl Diphosphate Biosynthesis
Linked pathways: (2E,6E)-farnesyl diphosphate -> trans, trans-farnesyl diphosphate biosynthesis -> superpathway of ergosterol biosynthesis I; all-trans-hexaprenyl diphosphate -> ubiquinol-6 biosynthesis from 4-hydroxybenzoate (eukaryotic) -> ubiquinol-6 biosynthesis from 4-aminobenzoate (yeast)
Evidence in the reference record: computational

Summary (from the reference record of this pathway):
In this pathway multiple units of isopentenyl diphosphate (IPP) undergo a series of polymerizations to form a polyisoprenoid chain.

The sequential addition of isoprenyl units to (2E,6E)-farnesyl diphosphate is performed by polyprenyl diphosphate synthase enzymes such as the Escherichia coli enzyme octaprenyl diphosphate synthase.

Additional isoprenoid units are added to a maximal length that is determined by the specific enzyme. Most organisms generate polyprenyl chains of predominantly one length. Once completed, the polyprenyl chain is incorporated into other molecules, such as quinones. The enzyme that attaches the polyprenyl chain to the quinone precursor molecule does not have a preference towards a particular length. Thus, the length of the polyprenyl chain in the mature quinone molecule is determined by the predominant polyprenyl diphosphate synthase enzyme of the organism.

In most organisms there is one type of a predominant quinone, with a specific polyprenyl chain length. However, most organisms also have minor amounts of quinones with a different polyprenyl chain length. Quinones that contain a chain of 6 isoprenyl units are not common in bacteria, although they are quite common in yeast. Among the bacteria whose primary quinone contains a 6-isoprenyl chain are members of the Gram-negative genera Helicobacter pylori [PMID 8674971], Capnocytophaga and Desulfovibrio, as well as some members of the Gram-positive genus Staphylococcus. For a review detailing the polyprenyl chain length distribution in different bacteria, see [PMID 7022156].

In Saccharomyces cerevisiae the initial addition of two isoprenyl units to form (2E,6E)-farnesyl diphosphate is catalyzed by farnesyl diphosphate synthase, encoded by FPP1. An additional unit is added by farnesyltranstransferase (encoded by BTS1), resulting in formation of geranylgeranyl diphosphate. The last enzyme in this pathway is hexaprenyl diphosphate synthase (encoded by COQ1), which adds additional isoprenoid units to a maximal length of 6 units. When yeast COQ1 mutants are complemented with homologs from other organisms, ubiquinone biosynthesis is restored, but the tail lenghth of the quinone depends on the source of the enzyme [PMID 9324242].
